A KEGG organism pathway
Organism: Sphingobium chlorophenolicum (Prokaryotes > Bacteria > Alphaproteobacteria > Sphingobium)
Projected from a reference pathway through KEGG orthologs, so not all of it need apply to this organism.

Reaction sequence 1:
1. Nitrate <=> Nitrite. Nitrite + Acceptor + H2O <=> Nitrate + Reduced acceptor (R00798, EC 1.7.99.-). Catalysed by assimilatory nitrate reductase catalytic subunit: Sphch_1666, Sphch_1718.
2. Nitrite => Ammonia. Ammonia + 3 NAD+ + 2 H2O <=> Nitrite + 3 NADH + 3 H+ (R00787, EC 1.7.1.4). Catalysed by nitrite reductase [NAD(P)H] small subunit: Sphch_1719; nitrite reductase [NAD(P)H] large subunit: Sphch_1720. Alternatively: Ammonia + 3 NADP+ + 2 H2O <=> Nitrite + 3 NADPH + 3 H+ (R00789, EC 1.7.1.4). Catalysed by nitrite reductase [NAD(P)H] small subunit: Sphch_1719; nitrite reductase [NAD(P)H] large subunit: Sphch_1720.

Further reactions:
Ammonia => L-Glutamine. ATP + L-Glutamate + Ammonia <=> ADP + Orthophosphate + L-Glutamine (R00253, EC 6.3.1.2). Catalysed by glutamine synthetase: Sphch_1004.
L-Glutamate <=> Ammonia. L-Glutamate + NAD+ + H2O <=> 2-Oxoglutarate + Ammonia + NADH + H+ (R00243, EC 1.4.1.2, 1.4.1.3). Catalysed by glutamate dehydrogenase (NAD(P)+): Sphch_3518; glutamate dehydrogenase: Sphch_3112.
L-Glutamate <=> Ammonia. L-Glutamate + NADP+ + H2O <=> 2-Oxoglutarate + Ammonia + NADPH + H+ (R00248, EC 1.4.1.13, 1.4.1.3). Catalysed by glutamate dehydrogenase (NAD(P)+): Sphch_3518; glutamate synthase (NADPH) large chain: Sphch_1900; glutamate synthase (NADPH) small chain: Sphch_1902.
L-Glutamine => L-Glutamate. 2 L-Glutamate + NADP+ <=> L-Glutamine + 2-Oxoglutarate + NADPH + H+ (R00114, EC 1.4.1.13). Catalysed by glutamate synthase (NADPH) large chain: Sphch_1900; glutamate synthase (NADPH) small chain: Sphch_1902.
CO2 => HCO3-. HCO3- + H+ <=> CO2 + H2O (R10092, EC 4.2.1.1). Catalysed by carbonic anhydrase: Sphch_0697, Sphch_1388.
2-Nitropropane => Nitrite. Ethylnitronate + Oxygen + Reduced FMN <=> Acetaldehyde + Nitrite + FMN + H2O (R00025, EC 1.13.12.16). Catalysed by nitronate monooxygenase: Sphch_1005, Sphch_1109, Sphch_3443.

Other genes on the map:
Sphch_1721: major facilitator superfamily MFS_1 [K02575]
Sphch_0688: ABC-type nitrate/sulfonate/bicarbonate transport system periplasmic component [K15576]
Sphch_0689: nitrate ABC transporter, inner membrane subunit [K15577]
Sphch_0690: nitrate ABC transporter, ATPase subunits C and D [K15578; EC 7.3.2.4]

This pathway is Nitrogen metabolism - Sphingobium chlorophenolicum.
KEGG pathway sch00910
Class: Metabolism > Energy metabolism

The biological process of the nitrogen cycle is a complex interplay among different microorganisms catalyzing different reactions, where nitrogen is found in various oxidation states ranging from +5 in nitrate to -3 in ammonia. The core nitrogen cycle involves four reduction pathways and two oxidation pathways. Nitrogen fixation is the process of reducing atmospheric molecular nitrogen to ammonia, a biologically useful reduced form incorporated into amino acids and other vital compounds. The ability of fixing atmospheric nitrogen by the nitrogenase enzyme complex is present in restricted prokaryotes (diazotrophs). The other reduction pathways are assimilatory nitrate reduction and dissimilatory nitrate reduction both for conversion to ammonia, and denitrification. Denitrification is a respiration in which nitrate or nitrite is reduced as a terminal electron acceptor under low oxygen or anoxic conditions, producing gaseous nitrogen compounds (N2, NO and N2O) to the atmosphere. The two oxidation pathways are nitrification and anaerobic ammonium oxidation (anammox). Nitrification is the oxidation of ammonia (NH3) with oxygen into nitrite followed by the oxidation of nitrite into nitrate. The first step is performed by ammonia-oxidizing microorganisms (e.g., Nitrosomonas and Nitrosococcus) and the second step by nitrite-oxidizing microorganisms (e.g., Nitrobacter). Anammox is a biochemical process of oxidizing ammonium (NH4+) into dinitrogen gas (N2) using nitrite as an electron acceptor. It occurs in the anammoxosome, a membrane bound compartment inside the cytoplasm, of anammox bacteria (e.g., Planctomycetes).

Modules complete in this genome:
Assimilatory nitrate reduction, nitrate => ammonia (M00531)
